heme b biosynthesis II (oxygen-independent) in Hapterophycus canaliculatus
Subsystem of phaeogem Hapterophycus canaliculatus MALE, a genome-scale metabolic model of Hapterophycus canaliculatus. It holds 3 reactions and 11 genes.

1. Protoporphyrin ferro-lyase (PROTOHEMEFERROCHELAT-RXN)
   protoheme + 2 H+ <=> protoporphyrin IX + Fe2+  (cytosol)
   Genes: (H_canaliculatus_M_contigs10379_1_1) or (H_canaliculatus_M_contigs1016_2_1)

2. Uroporphyrinogen-III carboxy-lyase (UROGENDECARBOX-RXN)
   uroporphyrinogen-III + 4 H+ => coproporphyrinogen III + 4 CO2  (cytosol)
   Genes: (H_canaliculatus_M_contigs30205_1_1) or (H_canaliculatus_M_contigs12322_2_1) or (H_canaliculatus_M_contigs5585_1_1) or (H_canaliculatus_M_contigs1041_1_1 and H_canaliculatus_M_contigs30205_1_1) or (H_canaliculatus_M_contigs12876_1_1 and H_canaliculatus_M_contigs45246_1_1) or (H_canaliculatus_M_contigs1041_1_1) or (H_canaliculatus_M_contigs5179_1_1 and H_canaliculatus_M_contigs12322_2_1 and H_canaliculatus_M_contigs44222_1_1)

3. coproporphyrinogen-III:S-adenosyl-L-methionine (HEMN-RXN)
   2 S-adenosyl-L-methionine + coproporphyrinogen III => protoporphyrinogen IX + 2 CO2 + 2 L-methionine + 2 5'-deoxyadenosine  (cytosol)
   Genes: H_canaliculatus_M_contigs2259_1_1

Genes: H_canaliculatus_M_contigs2259_1_1, H_canaliculatus_M_contigs10379_1_1, H_canaliculatus_M_contigs1016_2_1, H_canaliculatus_M_contigs30205_1_1, H_canaliculatus_M_contigs12322_2_1, H_canaliculatus_M_contigs5585_1_1, H_canaliculatus_M_contigs1041_1_1, H_canaliculatus_M_contigs12876_1_1, H_canaliculatus_M_contigs45246_1_1, H_canaliculatus_M_contigs5179_1_1, H_canaliculatus_M_contigs44222_1_1